CTP biosynthesis via de novo pathway in Chelatococcus composti

Class: Pyrimidine metabolism. Proteins placed by automatic annotation (unreviewed entries).

Sub-pathway: UDP from UMP (UMPK route)
Step 1 of 1: UMP kinase (EC 2.7.4.22). Genes: pyrH (HNQ73_000610, A0A841K6A9)
  UMP + ATP = UDP + ADP [RHEA:24400]

Sub-pathway: CTP from UDP
Step 2 of 2: CTP synthase (glutamine hydrolyzing) (EC 6.3.4.2). Genes: pyrG (HNQ73_000585, A0A841K393)
  UTP + L-glutamine + ATP + H2O = CTP + L-glutamate + ADP + phosphate + 2 H(+) [RHEA:26426]
  UTP + NH4(+) + ATP = CTP + ADP + phosphate + 2 H(+) [RHEA:16597]
  L-glutamine + H2O = L-glutamate + NH4(+) [RHEA:15889]
